Ligand: smtla
Organism: Danio rerio

Receptors in cell-cell communication lists:
ghra: listed by ConnectomeDB2025; inferred from the human pair; PMID 1955498